# Sulfur relay system - Candidatus Nanohalobium constans
KEGG pathway ncon04122
Organism: Candidatus Nanohalobium constans (Prokaryotes > Archaea > Nanohalarchaeota > Nanohalobium)
Projected from a reference pathway through KEGG orthologs, so not all of it need apply to this organism.
Class: Genetic Information Processing > Folding, sorting and degradation

Genes
* moeB (LC1Nh_0366): molybdopterin-synthase adenylyltransferase [K21029; EC 2.7.7.80]
* thiS (LC1Nh_1163): thiamine biosynthesis protein ThiS [K03154]
